A KEGG organism pathway
Organism: Janibacter alittae (Prokaryotes > Bacteria > Actinomycetota > Janibacter)
The steps and any description are KEGG's general ones. This genome's genes are matched to them by orthology.
Only part of this genome's gene assignments is listed here.

Reactions:
Malonyl-[acp] methyl ester => 3-Ketoglutaryl-[acp] methyl ester. Malonyl-[acp] methyl ester + Malonyl-[acyl-carrier protein] <=> 3-Ketoglutaryl-[acp] methyl ester + CO2 + Acyl-carrier protein (R10115, EC 2.3.1.179). Catalysed by 3-oxoacyl-[acyl-carrier-protein] synthase II: fabF (V1351_09765).
3-Ketoglutaryl-[acp] methyl ester => 3-Hydroxyglutaryl-[acp] methyl ester. 3-Ketoglutaryl-[acp] methyl ester + NADPH + H+ <=> 3-Hydroxyglutaryl-[acp] methyl ester + NADP+ (R10116, EC 1.1.1.100). Catalysed by 3-oxoacyl-[acyl-carrier protein] reductase: V1351_02560.
Glutaryl-[acp] methyl ester => 3-Ketopimeloyl-[acp] methyl ester. Glutaryl-[acp] methyl ester + Malonyl-[acyl-carrier protein] <=> 3-Ketopimeloyl-[acp] methyl ester + CO2 + Acyl-carrier protein (R10119, EC 2.3.1.179). Catalysed by 3-oxoacyl-[acyl-carrier-protein] synthase II: fabF.
3-Ketopimeloyl-[acp] methyl ester => 3-Hydroxypimeloyl-[acp] methyl ester. 3-Ketopimeloyl-[acp] methyl ester + NADPH + H+ <=> 3-Hydroxypimeloyl-[acp] methyl ester + NADP+ (R10120, EC 1.1.1.100). Catalysed by 3-oxoacyl-[acyl-carrier protein] reductase: V1351_02560.

Name of this pathway: Biotin metabolism - Janibacter alittae
KEGG pathway jai00780
Class: Metabolism > Metabolism of cofactors and vitamins
